Phenylalanine metabolism - Niastella koreensis
KEGG pathway nko00360
Organism: Niastella koreensis (Prokaryotes > Bacteria > Bacteroidota > Niastella)
Projected from a reference pathway through KEGG orthologs, so not all of it need apply to this organism.
Class: Metabolism > Amino acid metabolism

Phenylacetate degradation, phenylaxetate => acetyl-CoA/succinyl-CoA (module M00878, partly present)
1) Phenylacetic acid => Phenylacetyl-CoA. Reaction R02539. No gene is listed for this step.
2) Phenylacetyl-CoA => 2-(1,2-Epoxy-1,2-dihydrophenyl)acetyl-CoA. Phenylacetyl-CoA + Oxygen + NADPH + H+ <=> 2-(1,2-Epoxy-1,2-dihydrophenyl)acetyl-CoA + H2O + NADP+ (R09838, EC 1.14.13.149). Catalysed by ring-1,2-phenylacetyl-CoA epoxidase subunit PaaA: Niako_6207; ring-1,2-phenylacetyl-CoA epoxidase subunit PaaB: Niako_6206; ring-1,2-phenylacetyl-CoA epoxidase subunit PaaC: Niako_6205; ring-1,2-phenylacetyl-CoA epoxidase subunit PaaD: Niako_6204; ring-1,2-phenylacetyl-CoA epoxidase subunit PaaE: Niako_1604, Niako_6053.
3) 2-(1,2-Epoxy-1,2-dihydrophenyl)acetyl-CoA <=> 2-Oxepin-2(3H)-ylideneacetyl-CoA (R09837, EC 5.3.3.18). Catalysed by 2-(1,2-epoxy-1,2-dihydrophenyl)acetyl-CoA isomerase: Niako_6203.
4) 2-Oxepin-2(3H)-ylideneacetyl-CoA => 3-Oxo-5,6-dehydrosuberyl-CoA semialdehyde. 2-Oxepin-2(3H)-ylideneacetyl-CoA + H2O <=> 3-Oxo-5,6-dehydrosuberyl-CoA semialdehyde (R09836, EC 3.3.2.12). Catalysed by oxepin-CoA hydrolase / 3-oxo-5,6-dehydrosuberyl-CoA semialdehyde dehydrogenase: Niako_6077.
5) 3-Oxo-5,6-dehydrosuberyl-CoA semialdehyde => 3-Oxo-5,6-dehydrosuberyl-CoA. 3-Oxo-5,6-dehydrosuberyl-CoA semialdehyde + NADP+ + H2O <=> 3-Oxo-5,6-dehydrosuberyl-CoA + NADPH + H+ (R09820, EC 1.2.1.91). Catalysed by oxepin-CoA hydrolase / 3-oxo-5,6-dehydrosuberyl-CoA semialdehyde dehydrogenase: Niako_6077.
6) 3-Oxo-5,6-dehydrosuberyl-CoA => 5-Carboxy-2-pentenoyl-CoA. 3-Oxo-5,6-dehydrosuberyl-CoA + CoA <=> 5-Carboxy-2-pentenoyl-CoA + Acetyl-CoA (R09839, EC 2.3.1.223). Catalysed by 2-(1,2-epoxy-1,2-dihydrophenyl)acetyl-CoA isomerase: Niako_6203.
7) 5-Carboxy-2-pentenoyl-CoA => (3S)-3-Hydroxyadipyl-CoA. Reaction R06942. No gene is listed for this step.
8) (3S)-3-Hydroxyadipyl-CoA => 3-Oxoadipyl-CoA. (3S)-3-Hydroxyadipyl-CoA + NAD+ <=> 3-Oxoadipyl-CoA + NADH + H+ (R06941, EC 1.1.1.157). Catalysed by 3-hydroxybutyryl-CoA dehydrogenase: Niako_4564, Niako_6635, Niako_6673.
9) 3-Oxoadipyl-CoA => Succinyl-CoA. Reaction R00829. No gene is listed for this step.

Further reactions
  2-Hydroxy-6-ketononatrienedioate => 2-Hydroxy-2,4-pentadienoate. 2-Hydroxy-6-ketononatrienedioate + H2O <=> 2-Hydroxy-2,4-pentadienoate + Fumarate (R06789, EC 3.7.1.14). Catalysed by 2-hydroxy-6-oxonona-2,4-dienedioate hydrolase: Niako_6588.
  2-Hydroxy-6-oxonona-2,4-diene-1,9-dioate => Succinate + 2-Hydroxy-2,4-pentadienoate. 2-Hydroxy-2,4-pentadienoate + Succinate <=> 2-Hydroxy-6-oxonona-2,4-diene-1,9-dioate + H2O (R02603, EC 3.7.1.14). Catalysed by 2-hydroxy-6-oxonona-2,4-dienedioate hydrolase: Niako_6588.
  Phenylacetyl-CoA => Phenylacetic acid. Phenylacetyl-CoA + H2O <=> Phenylacetic acid + CoA (R09840, EC 3.1.2.-). Catalysed by acyl-CoA thioesterase: Niako_6202.
  Phenylpyruvate <=> L-Phenylalanine. L-Phenylalanine + 2-Oxoglutarate <=> Phenylpyruvate + L-Glutamate (R00694, EC 2.6.1.1, 2.6.1.9). Catalysed by aspartate aminotransferase: Niako_0287, Niako_1001, Niako_6088; histidinol-phosphate aminotransferase: Niako_4494.
  D-Phenylalanine => Phenylpyruvate. D-Phenylalanine + H2O + Quinone <=> Phenylpyruvate + Ammonia + Hydroquinone (R01374, EC 1.4.5.1). Catalysed by D-amino-acid dehydrogenase: Niako_2574.
  Phenylpyruvate => 2-Hydroxyphenylacetate. Phenylpyruvate + Oxygen <=> 2-Hydroxyphenylacetate + CO2 (R01372, EC 1.13.11.27). Catalysed by 4-hydroxyphenylpyruvate dioxygenase: Niako_2565.
  L-Phenylalanine => 2-Phenylacetamide. L-Phenylalanine + Oxygen <=> 2-Phenylacetamide + CO2 (R00698, EC 1.11.1.21). Catalysed by catalase-peroxidase: Niako_1418.
  L-Phenylalanine => Phenethylamine. L-Phenylalanine <=> Phenethylamine + CO2 (R00699, EC 4.1.1.28). Catalysed by aromatic-L-amino-acid/L-tryptophan decarboxylase: Niako_5817.
